A KEGG organism pathway
Organism: Nipponia nippon (crested ibis) (Eukaryotes > Animals > Birds > other Neoaves)
Derived from the reference map by orthology, which does not show that the pathway is active here.

## Interactions and regulation (reference wiring, genes placed by orthology)
* Key: -> activation, -| inhibition, => induced expression, =| repressed expression, --- binding, -+- dissociation, ..> indirect effect, -/- lost interaction, ... state change.
* APELA -> APLNR
* APLNR --- GNAI2 group (GNAI2, GNAI1, GNAI3, GNB1, GNB3, GNB4, GNB5, GNG2, GNG4, GNG5, GNG7, GNG10, GNG11, GNG12, GNG13, GNGT2); GNAQ group (GNAQ, GNB1, GNB3, GNB4, GNB5, GNG2, GNG4, GNG5, GNG7, GNG10, GNG11, GNG12, GNG13, GNGT2); GNB1 group (GNB1, GNB3, GNB4, GNB5, GNG2, GNG4, GNG5, GNG7, GNG10, GNG11, GNG12, GNG13, GNGT2)
* GNAI2 group -> PRKCE
* GNAI2 group -| ADCY1 group (ADCY1, ADCY2, ADCY3, ADCY5, ADCY6, ADCY7, ADCY8, ADCY9, ADCY10)
* ADCY1 group -> 3',5'-Cyclic AMP
* 3',5'-Cyclic AMP -> PRKACB
* GNAQ group -> PLCB2/PLCB4/PLCB1
* PLCB2/PLCB4/PLCB1 -> D-myo-Inositol 1,4,5-trisphosphate; Diacylglycerol
* Diacylglycerol -> PRKCE
* D-myo-Inositol 1,4,5-trisphosphate -> ITPR1/ITPR2/ITPR3; RYR2/RYR3
* RYR2/RYR3 -> Calcium cation
* Calcium cation -> CALML3 group (CALML3, CALM3, CALML4, CALM2, CALM1)
* CALML3 group -> NOS1/NOS2
* NOS1/NOS2 -> Nitric oxide

## Genes
* ADCY1 (104015394): adenylate cyclase type 1 [K08041; EC 4.6.1.1]
* ADCY2 (104018888): adenylate cyclase type 2 [K08042; EC 4.6.1.1]
* ADCY3 (104014763): LOW QUALITY PROTEIN: adenylate cyclase type 3 [K08043; EC 4.6.1.1]
* ADCY5 (104018815): LOW QUALITY PROTEIN: adenylate cyclase type 5 [K08045; EC 4.6.1.1]
* ADCY6 (104019883): LOW QUALITY PROTEIN: adenylate cyclase type 6 [K08046; EC 4.6.1.1]
* ADCY7 (104011289): adenylate cyclase type 7 [K08047; EC 4.6.1.1]
* ADCY8 (104016868): adenylate cyclase type 8 [K08048; EC 4.6.1.1]
* ADCY9 (104023465): adenylate cyclase type 9 [K08049; EC 4.6.1.1]
* ADCY10 (104011887): adenylate cyclase type 10 [K11265; EC 4.6.1.1]
* PRKACB (104015461): cAMP-dependent protein kinase catalytic subunit beta isoform X1 [K04345; EC 2.7.11.11]
* APELA (104008555): apelin receptor early endogenous ligand-like [K25355]
* APLNR (104011421): apelin receptor [K04174]
* GNAI2 (104008688): guanine nucleotide-binding protein G(i) subunit alpha-2 [K04630]
* GNAI1 (104010747): guanine nucleotide-binding protein G(i) subunit alpha-1 [K04630]
* GNAI3 (104014537): guanine nucleotide-binding protein G(k) subunit alpha [K04630]
* GNB1 (104008943): guanine nucleotide-binding protein G(I)/G(S)/G(T) subunit beta-1 [K04536]
* GNB3 (104022493): guanine nucleotide-binding protein G(I)/G(S)/G(T) subunit beta-3 isoform X1 [K07825]
* GNB4 (104019591): guanine nucleotide-binding protein subunit beta-4 isoform X1 [K04538]
* GNB5 (104017269): guanine nucleotide-binding protein subunit beta-5 [K04539]
* GNG2 (104019446): guanine nucleotide-binding protein G(I)/G(S)/G(O) subunit gamma-2 [K07826]
* GNG4 (104019870): guanine nucleotide-binding protein G(I)/G(S)/G(O) subunit gamma-4 [K04541]
* GNG5 (104015569): guanine nucleotide-binding protein G(I)/G(S)/G(O) subunit gamma-5 [K04542]
* GNG7 (104009735): guanine nucleotide-binding protein G(I)/G(S)/G(O) subunit gamma-7 [K04543]
* GNG10 (104019854): guanine nucleotide-binding protein G(I)/G(S)/G(O) subunit gamma-10 [K04545]
* GNG11 (104014042): guanine nucleotide-binding protein G(I)/G(S)/G(O) subunit gamma-11 [K04546]
* GNG12 (104009239): guanine nucleotide-binding protein G(I)/G(S)/G(O) subunit gamma-12 [K04347]
* GNG13 (104015135): guanine nucleotide-binding protein G(I)/G(S)/G(O) subunit gamma-13 [K04547]
* GNGT2 (104012238): guanine nucleotide-binding protein G(I)/G(S)/G(O) subunit gamma-T2 [K04549]
* GNAQ (104020875): LOW QUALITY PROTEIN: guanine nucleotide-binding protein G(q) subunit alpha [K04634]
* PLCB2 (104020525): 1-phosphatidylinositol 4,5-bisphosphate phosphodiesterase beta-2 [K05858; EC 3.1.4.11]
* PLCB4 (104022433): 1-phosphatidylinositol 4,5-bisphosphate phosphodiesterase beta-4 isoform X1 [K05858; EC 3.1.4.11]
* PLCB1 (104022482): 1-phosphatidylinositol 4,5-bisphosphate phosphodiesterase beta-1 [K05858; EC 3.1.4.11]
* ITPR1 (104016945): inositol 1,4,5-trisphosphate receptor type 1 isoform X1 [K04958]
* ITPR2 (104012694): inositol 1,4,5-trisphosphate receptor type 2 [K04959]
* ITPR3 (104013165): inositol 1,4,5-trisphosphate receptor type 3 [K04960]
* RYR2 (104011583): ryanodine receptor 2 [K04962]
* RYR3 (104020404): ryanodine receptor 3 [K04963]
* CALML3 (104010482): calmodulin-like protein 3 [K02183]
* CALM3 (104011816): calmodulin-like [K02183]
* CALML4 (104017200): calmodulin-like protein 4 [K02183]
* CALM2 (104021521): calmodulin [K02183]
* CALM1 (104022221): LOW QUALITY PROTEIN: calmodulin [K02183]
* NOS1 (104010553): nitric oxide synthase, brain [K13240; EC 1.14.13.39]
* NOS2 (104016248): nitric oxide synthase, inducible [K13241; EC 1.14.13.39]
* PRKCE (104019696): protein kinase [K18050; EC 2.7.11.13]

This pathway is Apelin signaling pathway - Nipponia nippon (crested ibis).
KEGG pathway nni04371
Class: Environmental Information Processing > Signal transduction
